One subsystem of EMBL GEMs Cellulophaga lytica DSM 7489, a genome-scale metabolic model of Cellulophaga lytica DSM 7489: 3 reactions and 4 genes.
The model file names no subsystems; reactions are grouped by the subsystem or pathway that their identifiers have in BiGG, VMH, KEGG or MetaCyc, so a group may be only a fragment of its pathway.

1. Pyruvate carboxylase, EC 6.4.1.1
   ATP + Bicarbonate + Pyruvate → ADP + H+ + Oxaloacetate + Phosphate  (cytosol)
   Genes: CELLY_RS02820 or CELLY_RS12175

2. Pyruvate dehydrogenase (dihydrolipoamide dehydrogenase) reversible, EC 1.8.1.4
   Nicotinamide adenine dinucleotide + Dihydrolipoamide → H+ + Nicotinamide adenine dinucleotide - reduced + Lipoamide  (cytosol)
   Genes: lpdA or lpdA

3. Oxoglutarate dehydrogenase (lipoamide), EC 1.2.4.2
   2-Oxoglutarate + H+ + Lipoamide ⇌ CO2 + S Succinyldihydrolipoamide  (cytosol)
   Genes: CELLY_RS09130

Subsystem: TCA cycle